# Nucleotide excision repair - Manihot esculenta (cassava)
KEGG pathway mesc03420
Organism: Manihot esculenta (cassava) (Eukaryotes > Plants > Eudicots > Spurge family)
Projected from a reference pathway through KEGG orthologs, so not all of it need apply to this organism.
Class: Genetic Information Processing > Replication and repair

[Genes]
  110607492: DNA polymerase I A, chloroplastic/mitochondrial [K02335; EC 2.7.7.7]
  110612954: RING-box protein 1a [K03868; EC 2.3.2.32]
  110626830: RING-box protein 1a [K03868; EC 2.3.2.32]
  110605192: cullin-4 isoform X1 [K10609]
  110601716: cullin-4 [K10609]
  110618138: DNA damage-binding protein 1 [K10610]
  110603390: protein DAMAGED DNA-BINDING 2 isoform X1 [K10140]
  110599798: DNA repair protein RAD4 isoform X1 [K10838]
  110618042: ubiquitin receptor RAD23c isoform X1 [K10839]
  110612886: ubiquitin receptor RAD23b [K10839]
  110625499: ubiquitin receptor RAD23b [K10839]
  110609203: ubiquitin receptor RAD23d isoform X1 [K10839]
  110631174: ubiquitin receptor RAD23c [K10839]
  110600472: ubiquitin receptor RAD23c isoform X1 [K10839]
  110615995: WD repeat-containing protein ATCSA-1 isoform X1 [K10570]
  110629554: protein CHROMATIN REMODELING 8 [K10841]
  110630297: UV-stimulated scaffold protein A homolog [K23720]
  110608077: UV-stimulated scaffold protein A homolog [K23720]
  110615475: DNA-directed RNA polymerase II subunit RPB1 [K03006; EC 2.7.7.6]
  110603382: DNA-directed RNA polymerase II subunit RPB2 [K03010; EC 2.7.7.6]
  110607309: DNA-directed RNA polymerases II, IV and V subunit 3 [K03011]
  110619384: DNA-directed RNA polymerases II, IV and V subunit 3 isoform X1 [K03011]
  110620444: DNA-directed RNA polymerase II subunit 4 isoform X1 [K03012]
  110621918: DNA-directed RNA polymerases IV and V subunit 4 [K03012]
  110622111: DNA-directed RNA polymerase II subunit 4 [K03012]
  110613683: DNA-directed RNA polymerase V subunit 5C [K03013]
  110623385: DNA-directed RNA polymerase V subunit 5A [K03013]
  110604096: DNA-directed RNA polymerases II and IV subunit 5A isoform X1 [K03013]
  110611100: DNA-directed RNA polymerases II and IV subunit 5A isoform X1 [K03013]
  110620629: DNA-directed RNA polymerases IV and V subunit 5B isoform X1 [K03013]
  110630925: DNA-directed RNA polymerases II, IV and V subunit 6A [K03014]
  110616605: DNA-directed RNA polymerases II, IV and V subunit 6A [K03014]
  110605881: DNA-directed RNA polymerase II subunit RPB7 [K03015]
  110604267: DNA-directed RNA polymerases II, IV and V subunit 8B [K03016]
  110626583: DNA-directed RNA polymerases II and V subunit 8A [K03016]
  110613405: DNA-directed RNA polymerases II and V subunit 8A [K03016]
  110601850: DNA-directed RNA polymerases II, IV and V subunit 9A [K03017]
  110610255: DNA-directed RNA polymerases II, IV and V subunit 9B [K03017]
  110627682: DNA-directed RNA polymerase subunit 10-like protein [K03007]
  122721534: DNA-directed RNA polymerases I, II, and III subunit RPABC5 [K03007]
  110624024: DNA-directed RNA polymerases II, IV and V subunit 12 isoform X1 [K03009]
  110619262: DNA-directed RNA polymerases II, IV and V subunit 11 [K03008]
  110624069: DNA-directed RNA polymerases II, IV and V subunit 11 isoform X2 [K03008]
  110617698: cyclin-dependent kinase D-3 [K02202; EC 2.7.11.22, 2.7.11.23]
  110630756: uncharacterized protein LOC110630756 [K10842]
  110622067: cyclin-H1-1 isoform X1 [K06634]
  110609453: general transcription and DNA repair factor IIH helicase subunit XPB1 [K10843; EC 5.6.2.4]
  110615884: general transcription and DNA repair factor IIH helicase subunit XPD isoform X1 [K10844; EC 5.6.2.3]
  122722532: general transcription and DNA repair factor IIH subunit TFB5 [K10845]
  110609369: general transcription and DNA repair factor IIH subunit TFB1-1 isoform X1 [K03141]
  110613446: general transcription factor IIH subunit 2 [K03142]
  110610107: general transcription and DNA repair factor IIH subunit TFB4 isoform X1 [K03143]
  110605606: general transcription and DNA repair factor IIH subunit TFB2 [K03144]
  110600928: DNA repair protein UVH3 isoform X2 [K10846]
  122722192: replication protein A 70 kDa DNA-binding subunit A-like [K07466]
  110611807: replication protein A 70 kDa DNA-binding subunit A [K07466]
  110604459: LOW QUALITY PROTEIN: replication protein A 70 kDa DNA-binding subunit A [K07466]
  110616974: replication protein A 70 kDa DNA-binding subunit B [K07466]
  110610963: replication protein A 32 kDa subunit A [K10739]
  110617564: replication protein A 32 kDa subunit B [K10739]
  110622408: replication protein A 14 kDa subunit A [K10740]
  110625218: replication protein A 14 kDa subunit B [K10740]
  110629813: DNA repair endonuclease UVH1 isoform X1 [K10848; EC 3.1.-.-]
  110623569: DNA excision repair protein ERCC-1 [K10849]
  110628780: DNA polymerase delta catalytic subunit isoform X1 [K02327; EC 2.7.7.7]
  110620346: DNA polymerase delta small subunit [K02328]
  110610409: uncharacterized protein LOC110610409 [K03504]
  110622411: uncharacterized protein LOC110622411 [K03505]
  110612855: DNA polymerase epsilon catalytic subunit A [K02324; EC 2.7.7.7]
  110612169: DNA polymerase epsilon subunit B isoform X1 [K02325; EC 2.7.7.7]
  110627082: DNA polymerase epsilon subunit 3 [K02326; EC 2.7.7.7]
  110606618: proliferating cell nuclear antigen [K04802]
  110620030: proliferating cell nuclear antigen [K04802]
  110613121: replication factor C subunit 1 isoform X1 [K10754]
  110604297: replication factor C subunit 4 isoform X1 [K10755]
  110605616: replication factor C subunit 2 [K10755]
  110620319: replication factor C subunit 3 [K10756]
  110601402: uncharacterized protein LOC110601402 isoform X1 [K10756]
  110606161: replication factor C subunit 3 [K10756]
  110623789: replication factor C subunit 3 [K10756]
  110625924: DNA ligase 1 [K10747; EC 6.5.1.1, 6.5.1.6, 6.5.1.7]
